A KEGG organism pathway
Organism: Anser cygnoides (swan goose) (Eukaryotes > Animals > Birds > Anseriformes)
Derived from the reference map by orthology, which does not show that the pathway is active here.

Interactions and regulation (reference wiring, genes placed by orthology)
- GNRH1 activates 125184688 [GNRHR].
- 125184688 [GNRHR] activates GNAS and GNA11/125181580 [GNAQ]/136789577 [GNAQ].
- GNAS activates ADCY1 group (ADCY1, ADCY2, ADCY3, ADCY5, ADCY6, ADCY7, ADCY8, ADCY9).
- ADCY1 group is linked to PRKACB via 3',5'-Cyclic AMP.
- PRKACB activates ATF4 by phosphorylation.
- GNA11/125181580 [GNAQ]/136789577 [GNAQ] activates PLCB4/PLCB1/PLCB2.
- PLCB4/PLCB1/PLCB2 is linked to ITPR1/ITPR2/ITPR3 via D-myo-Inositol 1,4,5-trisphosphate.
- PLCB4/PLCB1/PLCB2 is linked to PRKCA/PRKCB/PRKCD via Diacylglycerol.
- ITPR1/ITPR2/ITPR3 is linked to CALM2 group (CALM2, CALM1, CALML4, CALM3, 106038708 [CALM]) via Calcium cation.
- CALM2 group activates CAMK2A group (CAMK2A, CAMK2G, CAMK2D, CAMK2B).
- PRKCA/PRKCB/PRKCD acts indirectly on MAP3K1 group (MAP3K1, MAP3K2, MAP3K3, MAP3K4, 106036842 [MAP3K3]), MAPK7, PLA2G4A group (PLA2G4A, PLA2G4F, PLA2G4C, 106040722 [PLA2G4], 106042968 [PLA2G4], 106042978 [PLA2G4], 106042985 [PLA2G4], 106043041 [PLA2G4]), PLD1, SRC and PTK2B.
- PRKCA/PRKCB/PRKCD activates RAF1 by phosphorylation.
- MAP3K1 group activates MAP2K3/MAP2K6 by phosphorylation.
- MAP2K3/MAP2K6 activates MAPK12 group (MAPK12, MAPK11, MAPK14, MAPK13) by phosphorylation.
- SRC activates EGFR by phosphorylation.
- SRC indirectly activates HRAS/KRAS/NRAS.
- EGFR activates GRB2.
- GRB2 activates SOS1/SOS2.
- SOS1/SOS2 activates HRAS/KRAS/NRAS.
- HRAS/KRAS/NRAS activates RAF1.
- RAF1 activates MAP2K1/MAP2K2 by phosphorylation.
- MAP2K1/MAP2K2 activates MAPK1 by phosphorylation.
- MAPK1 activates EGR1 by phosphorylation.
- MMP2 activates HBEGF.
- HBEGF activates EGFR.
- MAP3K1 activates MAP2K4/MAP2K7 by phosphorylation.
- MAP2K4/MAP2K7 activates MAPK9/MAPK10/MAPK8 by phosphorylation.
- MAPK9/MAPK10/MAPK8 activates JUN by phosphorylation.

Genes
- PLD1 (106031996): phospholipase D1 [K01115; EC 3.1.4.4]
- MMP2 (106043076): 72 kDa type IV collagenase [K01398; EC 3.4.24.24]
- CALM2 (106029779): calmodulin-2 [K02183]
- CALM1 (106036749): calmodulin-1 [K02183]
- 106038708: calmodulin, striated muscle [K02183]
- CALML4 (106043683): calmodulin-like protein 4 [K02183]
- CALM3 (136787514): calmodulin-3 [K02183]
- PRKCA (106034675): protein kinase C alpha type isoform X3 [K02677; EC 2.7.11.13]
- HRAS (106031749): GTPase HRas [K02833]
- SOS1 (106045585): son of sevenless homolog 1 isoform X1 [K03099]
- SOS2 (106049938): son of sevenless homolog 2 isoform X1 [K03099]
- 125184688: gonadotropin-releasing hormone II receptor-like [K04280]
- PRKACB (106034038): cAMP-dependent protein kinase catalytic subunit beta isoform X1 [K04345; EC 2.7.11.11]
- EGFR (106046417): epidermal growth factor receptor isoform X2 [K04361; EC 2.7.10.1]
- GRB2 (106034739): growth factor receptor-bound protein 2 [K04364]
- RAF1 (106040056): RAF proto-oncogene serine/threonine-protein kinase isoform X4 [K04366; EC 2.7.11.1]
- MAP2K1 (106043651): dual specificity mitogen-activated protein kinase kinase 1 isoform X2 [K04368; EC 2.7.12.2]
- MAP2K2 (106044951): dual specificity mitogen-activated protein kinase kinase 2 [K04369; EC 2.7.12.2]
- MAPK1 (106031260): mitogen-activated protein kinase 1 [K04371; EC 2.7.11.24]
- ATF4 (106035925): cyclic AMP-dependent transcription factor ATF-4 [K04374]
- MAP3K1 (106035615): mitogen-activated protein kinase kinase kinase 1 [K04416; EC 2.7.11.25]
- MAP3K2 (106045922): mitogen-activated protein kinase kinase kinase 2 isoform X1 [K04420; EC 2.7.11.25]
- 106036842: mitogen-activated protein kinase kinase kinase 3-like isoform X1 [K04421; EC 2.7.11.25]
- MAP3K3 (106045975): mitogen-activated protein kinase kinase kinase 3 isoform X1 [K04421; EC 2.7.11.25]
- MAP3K4 (106039514): mitogen-activated protein kinase kinase kinase 4 isoform X1 [K04428; EC 2.7.11.25]
- MAP2K4 (106047193): dual specificity mitogen-activated protein kinase kinase 4 isoform X1 [K04430; EC 2.7.12.2]
- MAP2K7 (125181848): LOW QUALITY PROTEIN: dual specificity mitogen-activated protein kinase kinase 7 [K04431; EC 2.7.12.2]
- MAP2K3 (106032094): dual specificity mitogen-activated protein kinase kinase 3 isoform X7 [K04432; EC 2.7.12.2]
- MAP2K6 (106034753): dual specificity mitogen-activated protein kinase kinase 6 [K04433; EC 2.7.12.2]
- MAPK9 (106032805): mitogen-activated protein kinase 9 isoform X1 [K04440; EC 2.7.11.24]
- MAPK10 (106041872): mitogen-activated protein kinase 10 isoform X3 [K04440; EC 2.7.11.24]
- MAPK8 (106047189): mitogen-activated protein kinase 8 isoform X1 [K04440; EC 2.7.11.24]
- MAPK12 (106040461): mitogen-activated protein kinase 12 isoform X2 [K04441; EC 2.7.11.24]
- MAPK11 (106040490): mitogen-activated protein kinase 11 isoform X1 [K04441; EC 2.7.11.24]
- MAPK14 (106046149): mitogen-activated protein kinase 14 isoform X1 [K04441; EC 2.7.11.24]
- MAPK13 (106046150): mitogen-activated protein kinase 13 isoform X1 [K04441; EC 2.7.11.24]
- JUN (106032923): transcription factor AP-1 [K04448]
- MAPK7 (106029394): mitogen-activated protein kinase 7 [K04464; EC 2.7.11.24]
- CAMK2A (106032824): calcium/calmodulin-dependent protein kinase type II subunit alpha isoform X1 [K04515; EC 2.7.11.17]
- CAMK2G (106033089): calcium/calmodulin-dependent protein kinase type II subunit gamma isoform X6 [K04515; EC 2.7.11.17]
- CAMK2D (106038617): calcium/calmodulin-dependent protein kinase type II subunit delta isoform X5 [K04515; EC 2.7.11.17]
- CAMK2B (125181006): calcium/calmodulin-dependent protein kinase type II subunit beta isoform X1 [K04515; EC 2.7.11.17]
- GNAS (106042176): guanine nucleotide-binding protein G(s) subunit alpha [K04632]
- 125181580: guanine nucleotide-binding protein G(q) subunit alpha-like isoform X1 [K04634]
- 136789577: guanine nucleotide-binding protein G(q) subunit alpha-like isoform X1 [K04634]
- GNA11 (106049557): guanine nucleotide-binding protein subunit alpha-11 [K04635]
- CACNA1C (106030933): voltage-dependent calcium channel L type alpha-1C [K04850]
- CACNA1D (106048937): voltage-dependent calcium channel L type alpha-1D [K04851]
- CACNA1F (106029551): voltage-dependent calcium channel L type alpha-1F [K04853]
- CACNA1S (106046137): voltage-dependent calcium channel L type alpha-1S [K04857]
- ITPR1 (106036713): inositol 1,4,5-trisphosphate-gated calcium channel ITPR1 isoform X1 [K04958]
- ITPR2 (106038242): inositol 1,4,5-triphosphate receptor type 2 [K04959]
- ITPR3 (106046157): inositol 1,4,5-trisphosphate receptor type 3 isoform X2 [K04960]
- FSHB (106033830): follitropin subunit beta [K05250]
- GNRH1 (106048846): progonadoliberin-1 [K05252]
- SRC (106040941): proto-oncogene tyrosine-protein kinase Src isoform X1 [K05704; EC 2.7.10.2]
- PLCB4 (106036606): 1-phosphatidylinositol 4,5-bisphosphate phosphodiesterase beta-4 isoform X1 [K05858; EC 3.1.4.11]
- PLCB1 (106036632): 1-phosphatidylinositol 4,5-bisphosphate phosphodiesterase beta-1 isoform X1 [K05858; EC 3.1.4.11]
- PLCB2 (106047056): 1-phosphatidylinositol 4,5-bisphosphate phosphodiesterase beta-2 isoform X1 [K05858; EC 3.1.4.11]
- PTK2B (106049520): protein-tyrosine kinase 2-beta isoform X1 [K05871; EC 2.7.10.2]
- PRKCD (106042845): protein kinase C delta type isoform X1 [K06068; EC 2.7.11.13]
- KRAS (106038277): GTPase KRas isoform X1 [K07827]
- NRAS (106041320): GTPase NRas [K07828]
- ADCY1 (106046455): adenylate cyclase type 1 [K08041; EC 4.6.1.1]
- ADCY2 (106036531): adenylate cyclase type 2 isoform X1 [K08042; EC 4.6.1.1]
- ADCY3 (106038094): adenylate cyclase type 3 isoform X1 [K08043; EC 4.6.1.1]
- ADCY5 (106029894): adenylate cyclase type 5 isoform X1 [K08045; EC 4.6.1.1]
- ADCY6 (125181599): adenylate cyclase type 6 [K08046; EC 4.6.1.1]
- ADCY7 (106039584): adenylate cyclase type 7 [K08047; EC 4.6.1.1]
- ADCY8 (106046364): adenylate cyclase type 8 isoform X1 [K08048; EC 4.6.1.1]
- ADCY9 (106033354): adenylate cyclase type 9 isoform X2 [K08049; EC 4.6.1.1]
- CGA (106035416): glycoprotein hormones alpha chain [K08522]
- HBEGF (106042744): heparin-binding EGF-like growth factor [K08523]
- EGR1 (106032903): early growth response protein 1 [K09203]
- PLA2G4A (106034055): cytosolic phospholipase A2 isoform X1 [K16342; EC 3.1.1.4]
- 106040722: cytosolic phospholipase A2 epsilon-like isoform X1 [K16342; EC 3.1.1.4]
- PLA2G4F (106042951): cytosolic phospholipase A2 zeta isoform X1 [K16342; EC 3.1.1.4]
- 106042968: cytosolic phospholipase A2 epsilon-like isoform X1 [K16342; EC 3.1.1.4]
- 106042978: cytosolic phospholipase A2 epsilon-like [K16342; EC 3.1.1.4]
- 106042985: cytosolic phospholipase A2 epsilon-like isoform X1 [K16342; EC 3.1.1.4]
- 106043041: cytosolic phospholipase A2 beta isoform X1 [K16342; EC 3.1.1.4]
- PLA2G4C (106045964): cytosolic phospholipase A2 gamma isoform X1 [K16342; EC 3.1.1.4]
- PRKCB (106046027): protein kinase C beta type isoform X1 [K19662; EC 2.7.11.13]

Name of this pathway: GnRH signaling pathway - Anser cygnoides (swan goose)
KEGG pathway acyg04912
Class: Organismal Systems > Endocrine system

Gonadotropin-releasing hormone (GnRH) secretion from the hypothalamus acts upon its receptor in the anterior pituitary to regulate the production and release of the gonadotropins, LH and FSH. The GnRHR is coupled to Gq/11 proteins to activate phospholipase C which transmits its signal to diacylglycerol (DAG) and inositol 1,4,5-trisphosphate (IP3). DAG activates the intracellular protein kinase C (PKC) pathway and IP3 stimulates release of intracellular calcium. In addition to the classical Gq/11, coupling of Gs is occasionally observed in a cell-specific fashion. Signaling downstream of protein kinase C (PKC) leads to transactivation of the epidermal growth factor (EGF) receptor and activation of mitogen-activated protein kinases (MAPKs), including extracellular-signal-regulated kinase (ERK), Jun N-terminal kinase (JNK) and p38 MAPK. Active MAPKs translocate to the nucleus, resulting in activation of transcription factors and rapid induction of early genes.
